A KEGG organism pathway
Organism: Serinus canaria (common canary) (Eukaryotes > Animals > Birds > Passeriformes)
Projected from a reference pathway through KEGG orthologs, so not all of it need apply to this organism.

[Genes]
* 103812880: nucleoporin NUP42-like [K14321]
* 115485584: nucleoporin NUP42-like [K14321]
* GLE1 (103819029): nucleoporin GLE1 [K18723]
* 103824337: ATP-dependent RNA helicase DDX19B [K18655; EC 5.6.2.7]
* RAE1 (103818751): mRNA export factor [K14298]
* NUP98 (103824472): nuclear pore complex protein Nup98-Nup96 [K14297]
* NUP214 (103818993): nuclear pore complex protein Nup214 isoform X1 [K14317]
* NUP88 (103820064): nuclear pore complex protein Nup88 [K14318]
* RGPD4 (103812650): ranBP2-like and GRIP domain-containing protein 4 isoform X1 [K12172; EC 2.3.2.-]
* RANGAP1 (103813293): ran GTPase-activating protein 1 [K14319]
* UBE2I (103817546): SUMO-conjugating enzyme UBC9 [K10577]
* SUMO1 (103814499): small ubiquitin-related modifier 1 [K12160]
* SUMO2 (108962677): small ubiquitin-related modifier 2 [K12160]
* 103815697: small ubiquitin-related modifier 3 isoform X1 [K12160]
* NUP160 (103822297): nuclear pore complex protein Nup160 [K14303]
* NUP85 (103819994): nuclear pore complex protein Nup85 [K14304]
* SEC13 (103824153): protein SEC13 homolog [K14004]
* NUP107 (103813453): nuclear pore complex protein Nup107 [K14301]
* NUP133 (103818505): nuclear pore complex protein Nup133 [K14300]
* SEH1L (103815864): nucleoporin SEH1 isoform X1 [K14299]
* NUP43 (103820567): nucleoporin Nup43 [K14305]
* NUP37 (103819652): nucleoporin Nup37 [K14302]
* AHCTF1 (103821793): LOW QUALITY PROTEIN: protein ELYS [K25129]
* 103824266: LOW QUALITY PROTEIN: nuclear pore glycoprotein p62-like [K14306]
* NUP62CL (103824264): nucleoporin-62 C-terminal-like protein isoform X2 [K14306]
* NUP58 (103812546): nucleoporin p58/p45 isoform X1 [K14307]
* NUP54 (103823429): nucleoporin p54 isoform X2 [K14308]
* NUP205 (103813374): nuclear pore complex protein Nup205 [K14310]
* NUP188 (103819017): nucleoporin NUP188 homolog [K14311]
* NUP155 (103821069): nuclear pore complex protein Nup155 [K14312]
* NUP93 (103816659): nuclear pore complex protein Nup93 isoform X3 [K14309]
* NUP35 (103814564): nucleoporin NUP35 isoform X1 [K14313]
* NDC1 (103815038): nucleoporin NDC1 isoform X2 [K14315]
* NUP210 (103817108): nuclear pore membrane glycoprotein 210 isoform X1 [K14314]
* POM121C (103820223): nuclear envelope pore membrane protein POM 121 [K14316]
* TMEM33 (103824926): transmembrane protein 33 [K20724]
* TPR (103814805): nucleoprotein TPR isoform X3 [K09291]
* NUP50 (103820446): nuclear pore complex protein Nup50 [K14295]
* NUP153 (103813350): nuclear pore complex protein Nup153 isoform X1 [K14296]
* SENP2 (103815493): sentrin-specific protease 2 [K03345; EC 3.4.22.68]
* KPNA1 (103827143): importin subunit alpha-5 [K23940]
* KPNA7 (103817618): importin subunit alpha-8 isoform X2 [K15043]
* KPNA2 (103819776): importin subunit alpha-1 [K15043]
* KPNA4 (103815270): importin subunit alpha-3 [K23583]
* KPNA3 (103827397): importin subunit alpha-4 [K23583]
* KPNA6 (103823483): importin subunit alpha-7 [K15042]
* KPNA5 (103818410): importin subunit alpha-6 [K15042]
* KPNB1 (103821671): LOW QUALITY PROTEIN: importin subunit beta-1 [K14293]
* TNPO1 (103819532): transportin-1 isoform X1 [K18752]
* 103823257: transportin-1-like [K18752]
* TNPO3 (103822498): transportin-3 [K15436]
* IPO5 (103812287): importin-5 [K20222]
* IPO7 (103827038): importin-7 isoform X1 [K20223]
* IPO8 (103819705): importin-8 isoform X1 [K18755]
* IPO9 (103822438): importin-9 [K20224]
* IPO11 (103823129): importin-11 [K25201]
* IPO13 (103814962): importin-13 isoform X1 [K25202]
* SNUPN (103823206): snurportin-1 [K13151]
* XPO1 (103819237): exportin-1 [K14290]
* CSE1L (103818773): exportin-2 isoform X2 [K18423]
* XPOT (103820398): exportin-T isoform X2 [K14288]
* XPO4 (103827313): exportin-4 [K25203]
* XPO5 (103821649): exportin-5 [K14289]
* XPO6 (103817770): exportin-6 isoform X2 [K25204]
* XPO7 (103824525): exportin-7 [K18460]
* RAN (103818200): GTP-binding nuclear protein Ran [K07936]
* EEF1A2 (103818713): elongation factor 1-alpha 2 [K03231]
* EEF1A1 (103819723): elongation factor 1-alpha 1 [K03231]
* PHAX (103823240): phosphorylated adapter RNA export protein [K14291]
* NCBP1 (103821859): nuclear cap-binding protein subunit 1 [K12882]
* NCBP2 (103815404): nuclear cap-binding protein subunit 2 isoform X2 [K12883]
* 103824214: nuclear cap-binding protein subunit 2 [K12883]
* NMD3 (103815271): 60S ribosomal export protein NMD3 [K07562]
* RBM8A (103825232): RNA-binding protein 8A [K12876]
* MAGOH (103815035): protein mago nashi homolog [K12877]
* CASC3 (103821751): protein CASC3 [K14323]
* EIF4A3 (103821332): eukaryotic initiation factor 4A-III [K13025; EC 5.6.2.7]
* SAP18 (103827315): histone deacetylase complex subunit SAP18 [K14324]
* RNPS1 (103824362): RNA-binding protein with serine-rich domain 1 [K14325]
* PNN (103826539): pinin [K13114]
* ALYREF (103819915): LOW QUALITY PROTEIN: THO complex subunit 4 [K12881]
* 115484521: LOW QUALITY PROTEIN: THO complex subunit 4-like [K12881]
* UPF1 (103824543): regulator of nonsense transcripts 1 isoform X1 [K14326; EC 5.6.2.5, 5.6.2.3]
* UPF2 (103813572): regulator of nonsense transcripts 2 [K14327]
* UPF3B (103816397): regulator of nonsense transcripts 3B [K14328]
* UPF3A (103812387): regulator of nonsense transcripts 3A [K14328]
* NXT2 (103816374): NTF2-related export protein 2 isoform X1 [K14285]
* SRRM1 (103823569): LOW QUALITY PROTEIN: serine/arginine repetitive matrix protein 1 [K13171]
* THOC1 (103815984): THO complex subunit 1 isoform X1 [K12878]
* THOC2 (103816527): THO complex subunit 2 [K12879]
* THOC5 (103817988): THO complex subunit 5 homolog isoform X2 [K13174]
* THOC7 (103817074): THO complex subunit 7 homolog isoform X1 [K13176]
* THOC3 (103817351): THO complex subunit 3 [K12880]

The pathway described above: Nucleocytoplasmic transport - Serinus canaria (common canary)
KEGG pathway scan03013
Class: Genetic Information Processing > Translation

The exchange of molecules between the nucleus and cytoplasm is mediated through nuclear pore complexes (NPCs) embedded in the nuclear envelope. The NPC is composed of highly conserved, distinct structural modules: the inner pore ring, the cytoplasmic and nuclear rings as well as the cytoplasmic filaments and the nuclear basket. Nuclear transport receptors (e.g. importins and exportins) mediate translocation of cargos through the NPC. Cargo proteins harbouring a nuclear export signal (NES) bind to exportins and Ran-GTP to form an export complex in the nucleoplasm. Nuclear export of bulk mRNA is provided by the non-karyopherin transport proteins TAP-p15 in a Ran-GTP-independent manner. Several EJC factors are known to function in mRNA export.

[Related pathways]
* mRNA surveillance pathway
